Pentose and glucuronate interconversions in Paraburkholderia fungorum
Subsystem of Paraburkholderia_fungorum_MAG_05_testmultiplegenomes (TheMEMOLab/SalmonMicrobialGenomeAtlas_SMGA), a genome-scale metabolic model of Paraburkholderia fungorum. It holds 14 reactions and 18 genes.

1. 2,5-dioxopentanoate:NADP+ 5-oxidoreductase (25DOPOX)
   2,5-Dioxopentanoate + H2O + NADP+ <-> 2-Oxoglutarate + 2 H+ + NADPH  (cytosol)
   Genes: (Paraburkholderia_fungorum_MAG_05__testmultiplegenomes.RAST.CDS.7308 or Paraburkholderia_fungorum_MAG_05__testmultiplegenomes.RAST.CDS.3042) or (Paraburkholderia_fungorum_MAG_05__testmultiplegenomes.RAST.CDS.604 or Paraburkholderia_fungorum_MAG_05__testmultiplegenomes.RAST.CDS.6028)

2. 6-phospho-D-gluconate:NADP+ 2-oxidoreductase (6PGCNOR)
   6-Phospho-D-gluconate + NADP+ <-> 6-Phospho-2-dehydro-D-gluconate + H+ + NADPH  (cytosol)
   Genes: Paraburkholderia_fungorum_MAG_05__testmultiplegenomes.RAST.CDS.9314

3. arabinose-5-phosphate isomerase (A5PISO), EC 5.3.1.13
   D-ribulose 5-phosphate(2-) <-> D-Arabinose 5-phosphate  (cytosol)
   Genes: Paraburkholderia_fungorum_MAG_05__testmultiplegenomes.RAST.CDS.8228

4. D-arabitol dehydrogenase (ABTDG), EC 1.1.1.11
   D-Arabitol + NAD+ <-> H+ + NADH + D-xylulose  (cytosol)
   Genes: Paraburkholderia_fungorum_MAG_05__testmultiplegenomes.RAST.CDS.5656

5. xylose isomerase (XYLI1), EC 5.3.1.5
   aldehydo-D-xylose <-> D-xylulose  (cytosol)
   Genes: Paraburkholderia_fungorum_MAG_05__testmultiplegenomes.RAST.CDS.2152

6. altronate hydrolase (ALTRH), EC 4.2.1.7
   D-Altronate -> 2-Dehydro-3-deoxy-D-gluconate + H2O  (cytosol)
   Genes: Paraburkholderia_fungorum_MAG_05__testmultiplegenomes.RAST.CDS.9630 or Paraburkholderia_fungorum_MAG_05__testmultiplegenomes.RAST.CDS.3790

7. 2-dehydro-3-deoxygluconokinase (DDGLK), EC 2.7.1.178, 2.7.1.45
   2-Dehydro-3-deoxy-D-gluconate + ATP -> 2-Dehydro-3-deoxy-D-gluconate 6-phosphate + ADP + H+  (cytosol)
   Genes: Paraburkholderia_fungorum_MAG_05__testmultiplegenomes.RAST.CDS.8078

8. 2-deoxy-D-gluconate 3-dehydrogenase (DGC3D2)
   2-Dehydro-3-deoxy-D-gluconate + NAD+ <-> 2,5-Diketo-3-deoxy-D-gluconate + H+ + NADH  (cytosol)
   Genes: Paraburkholderia_fungorum_MAG_05__testmultiplegenomes.RAST.CDS.7312

9. 2-deoxy-D-gluconate 3-dehydrogenase (DOGDH)
   2-Deoxy-D-gluconate + NAD+ <-> 3-Dehydro-2-deoxy-D-gluconate + H+ + NADH  (cytosol)
   Genes: Paraburkholderia_fungorum_MAG_05__testmultiplegenomes.RAST.CDS.7312

10. GDP-mannose mannosyl hydrolase (GDPMNH)
   GDP-alpha-D-mannose(2-) + H2O -> GDP + H+ + D-Mannose  (cytosol)
   Genes: Paraburkholderia_fungorum_MAG_05__testmultiplegenomes.RAST.CDS.2879

11. GDP-mannose phyrophosphatase (GDPMNP), EC 3.6.1.-, 3.6.1.21
   GDP-alpha-D-mannose(2-) + H2O -> GMP + 2 H+ + D-Mannose 1-phosphate  (cytosol)
   Genes: Paraburkholderia_fungorum_MAG_05__testmultiplegenomes.RAST.CDS.6150

12. tagaturonate reductase (TAGURr), EC 1.1.1.58
   D-Altronate + NAD+ <-> H+ + NADH + D-Tagaturonate  (cytosol)
   Genes: Paraburkholderia_fungorum_MAG_05__testmultiplegenomes.RAST.CDS.5319 or Paraburkholderia_fungorum_MAG_05__testmultiplegenomes.RAST.CDS.5319

13. UDP-4-amino-4-deoxy-L-arabinose formyltransferase (UDPADAFT)
   10-Formyltetrahydrofolate + UDP-4-amino-4-deoxy-L-arabinose <-> H+ + 5,6,7,8-Tetrahydrofolate + Uridine 5-diphospho-beta-(4-deoxy-4-formamido-L-arabinose)  (cytosol)
   Genes: Paraburkholderia_fungorum_MAG_05__testmultiplegenomes.RAST.CDS.468

14. UDPglucoseNAD+ oxidoreductase (UDPGDr)
   H2O + 2 NAD+ + UDPglucose <-> 3 H+ + 2 NADH + UDP-D-glucuronate  (cytosol)
   Genes: Paraburkholderia_fungorum_MAG_05__testmultiplegenomes.RAST.CDS.4217 or Paraburkholderia_fungorum_MAG_05__testmultiplegenomes.RAST.CDS.8923

Genes: Paraburkholderia_fungorum_MAG_05__testmultiplegenomes.RAST.CDS.7308, Paraburkholderia_fungorum_MAG_05__testmultiplegenomes.RAST.CDS.3042, Paraburkholderia_fungorum_MAG_05__testmultiplegenomes.RAST.CDS.604, Paraburkholderia_fungorum_MAG_05__testmultiplegenomes.RAST.CDS.6028, Paraburkholderia_fungorum_MAG_05__testmultiplegenomes.RAST.CDS.9314, Paraburkholderia_fungorum_MAG_05__testmultiplegenomes.RAST.CDS.8228, Paraburkholderia_fungorum_MAG_05__testmultiplegenomes.RAST.CDS.5656, Paraburkholderia_fungorum_MAG_05__testmultiplegenomes.RAST.CDS.9630, Paraburkholderia_fungorum_MAG_05__testmultiplegenomes.RAST.CDS.3790, Paraburkholderia_fungorum_MAG_05__testmultiplegenomes.RAST.CDS.8078, Paraburkholderia_fungorum_MAG_05__testmultiplegenomes.RAST.CDS.7312, Paraburkholderia_fungorum_MAG_05__testmultiplegenomes.RAST.CDS.2879, Paraburkholderia_fungorum_MAG_05__testmultiplegenomes.RAST.CDS.6150, Paraburkholderia_fungorum_MAG_05__testmultiplegenomes.RAST.CDS.5319, Paraburkholderia_fungorum_MAG_05__testmultiplegenomes.RAST.CDS.468, Paraburkholderia_fungorum_MAG_05__testmultiplegenomes.RAST.CDS.4217, Paraburkholderia_fungorum_MAG_05__testmultiplegenomes.RAST.CDS.8923, Paraburkholderia_fungorum_MAG_05__testmultiplegenomes.RAST.CDS.2152